Multi-process regulation > calcium-dependent signalling > CBL-CIPK calcium sensor and kinase complex > calcium sensor (CBL)
Actinidia chinensis, MapMan bin assignment (PLAZA 5.0)

Identifier: 27.7.6.1
Parent bin: Multi-process regulation > calcium-dependent signalling > CBL-CIPK calcium sensor and kinase complex

Genes assigned to this bin (9):
- Actinidia02200
- Actinidia02278
- Actinidia03168
- Actinidia10570
- Actinidia22169
- Actinidia22170
- Actinidia25916
- Actinidia25917
- Actinidia30378
